Glyoxylate cycle in Microbulbifer aggregans

Class: Carbohydrate metabolism. Proteins placed by automatic annotation (unreviewed entries).

Sub-pathway: (S)-malate from isocitrate
Step 2 of 2: malate synthase (EC 2.3.3.9). Genes: glcB (AUP74_02595, A0A1C9WA29)
  glyoxylate + acetyl-CoA + H2O = (S)-malate + CoA + H(+) [RHEA:18181]
